Nitrogen metabolism - Staphylococcus aureus subsp. aureus Newman
KEGG pathway sae00910
Organism: Staphylococcus aureus subsp. aureus Newman (Prokaryotes > Bacteria > Bacilli > Staphylococcus)
The steps and any description are KEGG's general ones. This genome's genes are matched to them by orthology.
Class: Metabolism > Energy metabolism

The biological process of the nitrogen cycle is a complex interplay among different microorganisms catalyzing different reactions, where nitrogen is found in various oxidation states ranging from +5 in nitrate to -3 in ammonia. The core nitrogen cycle involves four reduction pathways and two oxidation pathways. Nitrogen fixation is the process of reducing atmospheric molecular nitrogen to ammonia, a biologically useful reduced form incorporated into amino acids and other vital compounds. The ability of fixing atmospheric nitrogen by the nitrogenase enzyme complex is present in restricted prokaryotes (diazotrophs). The other reduction pathways are assimilatory nitrate reduction and dissimilatory nitrate reduction both for conversion to ammonia, and denitrification. Denitrification is a respiration in which nitrate or nitrite is reduced as a terminal electron acceptor under low oxygen or anoxic conditions, producing gaseous nitrogen compounds (N2, NO and N2O) to the atmosphere. The two oxidation pathways are nitrification and anaerobic ammonium oxidation (anammox). Nitrification is the oxidation of ammonia (NH3) with oxygen into nitrite followed by the oxidation of nitrite into nitrate. The first step is performed by ammonia-oxidizing microorganisms (e.g., Nitrosomonas and Nitrosococcus) and the second step by nitrite-oxidizing microorganisms (e.g., Nitrobacter). Anammox is a biochemical process of oxidizing ammonium (NH4+) into dinitrogen gas (N2) using nitrite as an electron acceptor. It occurs in the anammoxosome, a membrane bound compartment inside the cytoplasm, of anammox bacteria (e.g., Planctomycetes).

## Assimilatory nitrate reduction, nitrate => ammonia (module M00531, partly present)
Step 1: Nitrate <=> Nitrite. Nitrite + Acceptor + H2O <=> Nitrate + Reduced acceptor (R00798, EC 1.7.99.-). Catalysed by nitrate reductase / nitrite oxidoreductase, alpha subunit: narG (NWMN_2297); nitrate reductase / nitrite oxidoreductase, beta subunit: narH (NWMN_2296); nitrate reductase gamma subunit: narI (NWMN_2294).
Step 2: Nitrite => Ammonia. Ammonia + 3 NAD+ + 2 H2O <=> Nitrite + 3 NADH + 3 H+ (R00787, EC 1.7.1.4). Catalysed by nitrite reductase [NAD(P)H] small subunit: nirD (NWMN_2299); nitrite reductase [NAD(P)H] large subunit: nirB (NWMN_2300). Alternatively: Ammonia + 3 NADP+ + 2 H2O <=> Nitrite + 3 NADPH + 3 H+ (R00789, EC 1.7.1.4). Catalysed by nitrite reductase [NAD(P)H] small subunit: nirD; nitrite reductase [NAD(P)H] large subunit: nirB.

## Further reactions
Nitrate => Nitrite. Nitrate + Hydroquinone <=> Nitrite + Quinone + H2O (R09497, EC 1.7.5.1). Catalysed by nitrate reductase / nitrite oxidoreductase, alpha subunit: narG; nitrate reductase / nitrite oxidoreductase, beta subunit: narH; nitrate reductase gamma subunit: narI.
Carbamoyl phosphate => Carbamate. ATP + Carbamate <=> ADP + Carbamoyl phosphate (R01395, EC 2.7.2.2). Catalysed by carbamate kinase: arcC (NWMN_1079), arcC (NWMN_2531).
Ammonia => L-Glutamine. ATP + L-Glutamate + Ammonia <=> ADP + Orthophosphate + L-Glutamine (R00253, EC 6.3.1.2). Catalysed by glutamine synthetase: glnA (NWMN_1217).
L-Glutamate <=> Ammonia. L-Glutamate + NAD+ + H2O <=> 2-Oxoglutarate + Ammonia + NADH + H+ (R00243, EC 1.4.1.2). Catalysed by glutamate dehydrogenase: gudB (NWMN_0828).
L-Glutamate <=> Ammonia. L-Glutamate + NADP+ + H2O <=> 2-Oxoglutarate + Ammonia + NADPH + H+ (R00248, EC 1.4.1.13). Catalysed by glutamate synthase (NADPH) large chain: gltB (NWMN_0436); glutamate synthase (NADPH) small chain: gltD (NWMN_0437).
L-Glutamine => L-Glutamate. 2 L-Glutamate + NADP+ <=> L-Glutamine + 2-Oxoglutarate + NADPH + H+ (R00114, EC 1.4.1.13). Catalysed by glutamate synthase (NADPH) large chain: gltB; glutamate synthase (NADPH) small chain: gltD.
2-Nitropropane => Nitrite. Ethylnitronate + Oxygen + Reduced FMN <=> Acetaldehyde + Nitrite + FMN + H2O (R00025, EC 1.13.12.16). Catalysed by nitronate monooxygenase: NWMN_0792.
